L-threonine degradation via oxydo-reductase pathway in Photobacterium carnosum

Class: Amino-acid degradation. Proteins placed by automatic annotation (unreviewed entries).

Sub-pathway: glycine from L-threonine
Step 1 of 2: L-threonine 3-dehydrogenase (EC 1.1.1.103). Genes: tdh (CIK00_19845, A0A2N4UMD3)
  L-threonine + NAD(+) = (2S)-2-amino-3-oxobutanoate + NADH + H(+) [RHEA:13161]
Step 2 of 2: glycine C-acetyltransferase (EC 2.3.1.29). Genes: kbl (CIK00_19840, A0A2N4UME1)
  glycine + acetyl-CoA = (2S)-2-amino-3-oxobutanoate + CoA [RHEA:20736]
